Pathway: Pantothenate and CoA biosynthesis - Azospirillum sp. TSH100
KEGG pathway azs00770
Organism: Azospirillum sp. TSH100 (Prokaryotes > Bacteria > Alphaproteobacteria > Azospirillum)
The steps and any description are KEGG's general ones. This genome's genes are matched to them by orthology.
Class: Metabolism > Metabolism of cofactors and vitamins

[Coenzyme A biosynthesis, pantothenate => CoA (module M00120, complete in this genome)]
Step 1: Pantothenate => D-4'-Phosphopantothenate. ATP + Pantothenate <=> ADP + D-4'-Phosphopantothenate (R03018, EC 2.7.1.33). Catalysed by type III pantothenate kinase: E6C72_00615.
Step 2: D-4'-Phosphopantothenate => (R)-4'-Phosphopantothenoyl-L-cysteine. CTP + D-4'-Phosphopantothenate + L-Cysteine <=> CMP + Diphosphate + (R)-4'-Phosphopantothenoyl-L-cysteine (R04231, EC 6.3.2.5). Catalysed by phosphopantothenoylcysteine decarboxylase / phosphopantothenate---cysteine ligase: coaBC (E6C72_05125).
Step 3: (R)-4'-Phosphopantothenoyl-L-cysteine => Pantetheine 4'-phosphate. (R)-4'-Phosphopantothenoyl-L-cysteine <=> Pantetheine 4'-phosphate + CO2 (R03269, EC 4.1.1.36). Catalysed by phosphopantothenoylcysteine decarboxylase / phosphopantothenate---cysteine ligase: coaBC.
Step 4: Pantetheine 4'-phosphate <=> Dephospho-CoA. ATP + Pantetheine 4'-phosphate <=> Diphosphate + Dephospho-CoA (R03035, EC 2.7.7.3). Catalysed by pantetheine-phosphate adenylyltransferase: coaD (E6C72_10140).
Step 5: Dephospho-CoA => CoA. ATP + Dephospho-CoA <=> ADP + CoA (R00130, EC 2.7.1.24). Catalysed by dephospho-CoA kinase: E6C72_04445.

[Pyrimidine degradation, uracil => beta-alanine, thymine => 3-aminoisobutanoate (module M00046, complete in this genome)]
Step 1: Uracil <=> 5,6-Dihydrouracil. 5,6-Dihydrouracil + NAD+ <=> Uracil + NADH + H+ (R00977, EC 1.3.1.1). Catalysed by dihydropyrimidine dehydrogenase (NAD+) subunit PreT: E6C72_27940; dihydropyrimidine dehydrogenase (NAD+) subunit PreA: preA (E6C72_27945).
Step 2: 5,6-Dihydrouracil => 3-Ureidopropionate. 5,6-Dihydrouracil + H2O <=> 3-Ureidopropionate (R02269, EC 3.5.2.2). Catalysed by dihydropyrimidinase: hydA (E6C72_21845), hydA (E6C72_24225), hydA (E6C72_27965).
Step 3: 3-Ureidopropionate => beta-Alanine. 3-Ureidopropionate + H2O <=> beta-Alanine + CO2 + Ammonia (R00905, EC 3.5.1.6). Catalysed by beta-ureidopropionase / N-carbamoyl-L-amino-acid hydrolase: E6C72_24780, E6C72_27950.
Step 4: New starting compound: Thymine => (R)-5,6-Dihydrothymine. (R)-5,6-Dihydrothymine + NAD+ <=> Thymine + NADH + H+ (R11026, EC 1.3.1.1). Catalysed by dihydropyrimidine dehydrogenase (NAD+) subunit PreT: E6C72_27940; dihydropyrimidine dehydrogenase (NAD+) subunit PreA: preA.
Step 5: (R)-5,6-Dihydrothymine => (R)-3-Ureidoisobutyrate. (R)-5,6-Dihydrothymine + H2O <=> (R)-3-Ureidoisobutyrate (R03055, EC 3.5.2.2). Catalysed by dihydropyrimidinase: hydA.
Step 6: (R)-3-Ureidoisobutyrate => (R)-3-Amino-2-methylpropanoate. (R)-3-Ureidoisobutyrate + H2O <=> (R)-3-Amino-2-methylpropanoate + CO2 + Ammonia (R04666, EC 3.5.1.6). Catalysed by beta-ureidopropionase / N-carbamoyl-L-amino-acid hydrolase: E6C72_24780, E6C72_27950.

[Pantothenate biosynthesis, valine/L-aspartate => pantothenate (module M00119, partly present)]
Step 1: L-Valine <=> 3-Methyl-2-oxobutanoic acid. L-Valine + 2-Oxoglutarate <=> 3-Methyl-2-oxobutanoic acid + L-Glutamate (R01214, EC 2.6.1.42). Catalysed by branched-chain amino acid aminotransferase: E6C72_03690, E6C72_19095, E6C72_24060.
Step 2: 3-Methyl-2-oxobutanoic acid => 2-Dehydropantoate. 5,10-Methylenetetrahydrofolate + 3-Methyl-2-oxobutanoic acid + H2O <=> Tetrahydrofolate + 2-Dehydropantoate (R01226, EC 2.1.2.11). Catalysed by 3-methyl-2-oxobutanoate hydroxymethyltransferase: panB (E6C72_12670).
Step 3: 2-Dehydropantoate <=> (R)-Pantoate. (R)-Pantoate + NADP+ <=> 2-Dehydropantoate + NADPH + H+ (R02472, EC 1.1.1.169). Catalysed by 2-dehydropantoate 2-reductase: E6C72_14780, E6C72_16590, E6C72_17875, E6C72_24775.
Step 4: New starting compound: L-Aspartate => beta-Alanine. Reaction R00489. No gene is listed for this step.
Step 5: (R)-Pantoate + beta-Alanine => Pantothenate. ATP + (R)-Pantoate + beta-Alanine <=> AMP + Diphosphate + Pantothenate (R02473, EC 6.3.2.1). Catalysed by pantoate--beta-alanine ligase: E6C72_16515.

[Further reactions]
* 3-Aminopropanal => beta-Alanine. 3-Aminopropanal + NAD+ + H2O <=> beta-Alanine + NADH + H+ (R00904, EC 1.2.1.3). Catalysed by aldehyde dehydrogenase (NAD+): E6C72_17880, E6C72_22830, E6C72_24030, E6C72_28585.
* Pantetheine 4'-phosphate <=> Dephospho-CoA. Dephospho-CoA + H2O <=> Pantetheine 4'-phosphate + AMP (R03036, EC 3.6.1.9). Catalysed by nucleoside triphosphate diphosphatase: mazG (E6C72_21070).
* CoA + Apo-[acyl-carrier protein] => Acyl-carrier protein + Adenosine 3',5'-bisphosphate. CoA + Apo-[acyl-carrier protein] <=> Adenosine 3',5'-bisphosphate + Acyl-carrier protein (R01625, EC 2.7.8.7, 2.7.8.-). Catalysed by holo-[acyl-carrier protein] synthase: E6C72_09105; 4'-phosphopantetheinyl transferase: E6C72_27570.
* Pyruvate => (S)-2-Acetolactate. (S)-2-Acetolactate + CO2 <=> 2 Pyruvate (R00226, EC 2.2.1.6). Catalysed by acetolactate synthase I/II/III large subunit: E6C72_00830, E6C72_15730, E6C72_18865; acetolactate synthase I/III small subunit: ilvN (E6C72_00825).
* (S)-2-Acetolactate => (R)-2,3-Dihydroxy-3-methylbutanoate. (R)-2,3-Dihydroxy-3-methylbutanoate + NADP+ <=> (S)-2-Acetolactate + NADPH + H+ (R04439, EC 1.1.1.86). Catalysed by ketol-acid reductoisomerase: ilvC (E6C72_00820).
* (R)-2,3-Dihydroxy-3-methylbutanoate => 3-Methyl-2-oxobutanoic acid. (R)-2,3-Dihydroxy-3-methylbutanoate <=> 3-Methyl-2-oxobutanoic acid + H2O (R04441, EC 4.2.1.9). Catalysed by dihydroxy-acid dehydratase: ilvD (E6C72_25890).
* Pantetheine => Pantetheine 4'-phosphate. ATP + Pantetheine <=> ADP + Pantetheine 4'-phosphate (R02971, EC 2.7.1.33). Catalysed by type III pantothenate kinase: E6C72_00615.
* N-((R)-Pantothenoyl)-L-cysteine => (R)-4'-Phosphopantothenoyl-L-cysteine. ATP + N-((R)-Pantothenoyl)-L-cysteine <=> ADP + (R)-4'-Phosphopantothenoyl-L-cysteine (R04391, EC 2.7.1.33). Catalysed by type III pantothenate kinase: E6C72_00615.

[Modules complete in this genome]
* Valine/isoleucine biosynthesis, pyruvate => valine / 2-oxobutanoate => isoleucine (M00019)
* Pyrimidine degradation, uracil => beta-alanine, thymine => 3-aminoisobutanoate (M00046)
* Coenzyme A biosynthesis, pantothenate => CoA (M00120)
